A KEGG organism pathway
Organism: Prauserella marina (Prokaryotes > Bacteria > Actinomycetota > Prauserella)
The steps and any description are KEGG's general ones. This genome's genes are matched to them by orthology.

Genes
  BAY61_21645: 30S ribosomal protein S1 [K02945]
  BAY61_07045: 30S ribosomal protein S2 [K02967]
  BAY61_02775: 30S ribosomal protein S3 [K02982]
  BAY61_02880: 30S ribosomal protein S4 [K02986]
  BAY61_02830: 30S ribosomal protein S5 [K02988]
  BAY61_31460: 30S ribosomal protein S6 [K02990]
  BAY61_02725: 30S ribosomal protein S7 [K02992]
  BAY61_02815: 30S ribosomal protein S8 [K02994]
  BAY61_02965: 30S ribosomal protein S9 [K02996]
  BAY61_02740: 30S ribosomal protein S10 [K02946]
  BAY61_02875: 30S ribosomal protein S11 [K02948]
  BAY61_02720: 30S ribosomal protein S12 [K02950]
  BAY61_02870: 30S ribosomal protein S13 [K02952]
  rpsN (BAY61_02810): 30S ribosomal protein S14 [K02954]
  BAY61_14705: 30S ribosomal protein S14 [K02954]
  BAY61_10420: 30S ribosomal protein S15 [K02956]
  BAY61_06975: 30S ribosomal protein S16 [K02959]
  BAY61_02790: 30S ribosomal protein S17 [K02961]
  BAY61_31470: 30S ribosomal protein S18 [K02963]
  BAY61_02765: 30S ribosomal protein S19 [K02965]
  BAY61_08940: 30S ribosomal protein S20 [K02968]
  BAY61_02620: 50S ribosomal protein L1 [K02863]
  BAY61_02760: 50S ribosomal protein L2 [K02886]
  BAY61_02745: 50S ribosomal protein L3 [K02906]
  BAY61_02750: 50S ribosomal protein L4 [K02926]
  BAY61_02805: 50S ribosomal protein L5 [K02931]
  BAY61_02820: 50S ribosomal protein L6 [K02933]
  BAY61_02635: 50S ribosomal protein L7/L12 [K02935]
  BAY61_31475: 50S ribosomal protein L9 [K02939]
  BAY61_02630: 50S ribosomal protein L10 [K02864]
  BAY61_02615: 50S ribosomal protein L11 [K02867]
  BAY61_02960: 50S ribosomal protein L13 [K02871]
  BAY61_02795: 50S ribosomal protein L14 [K02874]
  BAY61_02840: 50S ribosomal protein L15 [K02876]
  BAY61_02780: 50S ribosomal protein L16 [K02878]
  BAY61_02890: 50S ribosomal protein L17 [K02879]
  BAY61_02825: 50S ribosomal protein L18 [K02881]
  BAY61_06995: 50S ribosomal protein L19 [K02884]
  BAY61_21355: 50S ribosomal protein L20 [K02887]
  BAY61_08850: 50S ribosomal protein L21 [K02888]
  BAY61_02770: 50S ribosomal protein L22 [K02890]
  BAY61_02755: 50S ribosomal protein L23 [K02892]
  BAY61_02800: 50S ribosomal protein L24 [K02895]
  BAY61_26990: 50S ribosomal protein L25/general stress protein Ctc [K02897]
  BAY61_08855: 50S ribosomal protein L27 [K02899]
  BAY61_06480: 50S ribosomal protein L28 [K02902]
  BAY61_14695: 50S ribosomal protein L28 [K02902]
  BAY61_02785: 50S ribosomal protein L29 [K02904]
  BAY61_02835: 50S ribosomal protein L30 [K02907]
  BAY61_25540: 50S ribosomal protein L31 [K02909]
  BAY61_02560: 50S ribosomal protein L33 [K02913]
  BAY61_14700: 50S ribosomal protein L33 [K02913]
  BAY61_21360: 50S ribosomal protein L35 [K02916]
  BAY61_02865: 50S ribosomal protein L36 [K02919]
  BAY61_03555: 16S ribosomal RNA [K01977]
  BAY61_04655: 16S ribosomal RNA [K01977]
  BAY61_21280: 16S ribosomal RNA [K01977]
  BAY61_03560: 23S ribosomal RNA [K01980]
  BAY61_04660: 23S ribosomal RNA [K01980]
  BAY61_21275: 23S ribosomal RNA [K01980]
  rrf (BAY61_03565): 5S ribosomal RNA [K01985]
  rrf (BAY61_04665): 5S ribosomal RNA [K01985]
  rrf (BAY61_21270): 5S ribosomal RNA [K01985]

Name of this pathway: Ribosome - Prauserella marina
KEGG pathway pmad03010
Class: Genetic Information Processing > Translation
